IMP biosynthesis via salvage pathway in Ascidiaceihabitans donghaensis

Class: Purine metabolism. Proteins placed by automatic annotation (unreviewed entries).

Sub-pathway: IMP from hypoxanthine
Step 1 of 1: hypoxanthine phosphoribosyltransferase (EC 2.4.2.8). Genes: hpt (ASD8599_02078, A0A2R8BE24)
  IMP + diphosphate = hypoxanthine + 5-phospho-alpha-D-ribose 1-diphosphate [RHEA:17973]
  GMP + diphosphate = guanine + 5-phospho-alpha-D-ribose 1-diphosphate [RHEA:25424]
